Organism: Pedobacter duraquae. Proteins placed by automatic annotation (unreviewed entries).

Member: N-acetylmuramic acid 6-phosphate etherase (EC 4.2.1.126). Genes: murQ (CLV32_4129, A0A4R6IBD1)
  N-acetyl-D-muramate 6-phosphate + H2O = N-acetyl-D-glucosamine 6-phosphate + (R)-lactate [RHEA:26410]

Pathway: N-acetylmuramate degradation (amino-sugar metabolism) in Pedobacter duraquae.
